MapMan bin: Cell cycle organisation > cytokinesis > preprophase microtubule organization > TON1-TRM-PP2A (TTP) preprophase band formation complex > component TRM
Species: Vaccinium macrocarpon
Database: MapMan bin assignment (PLAZA 5.0)
Identifier: 13.4.1.2.2
Parent bin: Cell cycle organisation > cytokinesis > preprophase microtubule organization > TON1-TRM-PP2A (TTP) preprophase band formation complex

Genes assigned to this bin (4):
vmacro05642, vmacro16490, vmacro17617, vmacro18144
